Organism: Lentzea alba. Proteins placed by automatic annotation (unreviewed entries).

Sub-pathway: CO(2) and formate from oxalate
Step 1 of 2: formyl-CoA transferase (EC 2.8.3.16). Genes: frc (G7043_14965, A0A7C9RQ79)
  formyl-CoA + oxalate = oxalyl-CoA + formate [RHEA:16545]

Pathway: oxalate degradation (metabolic intermediate degradation) in Lentzea alba.
